Organism: Spheniscus mendiculus. Proteins placed by automatic annotation (unreviewed entries).

Sub-pathway: (R)-lactate from methylglyoxal
Step 1 of 2: lactoylglutathione lyase (EC 4.4.1.5). Genes: Glo1 (FQV24_0014186, A0A8J4IIS1)
  (R)-S-lactoylglutathione = methylglyoxal + glutathione [RHEA:19069]

Pathway: methylglyoxal degradation (secondary metabolite metabolism) in Spheniscus mendiculus.
